Organism: Solanum tuberosum
Source: MapMan bin assignment (PLAZA 5.0)

Genes assigned to this bin (1):
- LOC102602341 (photosystem I reaction center subunit psaK, chloroplastic)

MapMan bin: Photosynthesis > photophosphorylation > photosystem I > PS-I complex > component PsaK
Identifier: 1.1.4.2.11
Parent bin: Photosynthesis > photophosphorylation > photosystem I > PS-I complex
